Organism: Virgisporangium ochraceum. Proteins placed by automatic annotation (unreviewed entries).

Sub-pathway: IMP from 5-formamido-1-(5-phospho-D-ribosyl)imidazole-4-carboxamide
Step 1 of 1: IMP cyclohydrolase (EC 3.5.4.10); phosphoribosylaminoimidazolecarboxamide formyltransferase (EC 2.1.2.3). Genes: purH (Voc01_001930, A0A8J4E856)
  IMP + H2O = 5-formamido-1-(5-phospho-D-ribosyl)imidazole-4-carboxamide [RHEA:18445]
  (6R)-10-formyltetrahydrofolate + 5-amino-1-(5-phospho-beta-D-ribosyl)imidazole-4-carboxamide = 5-formamido-1-(5-phospho-D-ribosyl)imidazole-4-carboxamide + (6S)-5,6,7,8-tetrahydrofolate [RHEA:22192]

Sub-pathway: N(1)-(5-phospho-D-ribosyl)glycinamide from 5-phospho-alpha-D-ribose 1-diphosphate
Step 1 of 2: amidophosphoribosyltransferase (EC 2.4.2.14). Genes: purF (Voc01_008050, A0A8J3ZQ56)
  5-phospho-beta-D-ribosylamine + L-glutamate + diphosphate = 5-phospho-alpha-D-ribose 1-diphosphate + L-glutamine + H2O [RHEA:14905]
Step 2 of 2: phosphoribosylamine--glycine ligase (EC 6.3.4.13). Genes: purD (Voc01_010390, A0A8J3ZL81)
  5-phospho-beta-D-ribosylamine + glycine + ATP = N(1)-(5-phospho-beta-D-ribosyl)glycinamide + ADP + phosphate + H(+) [RHEA:17453]

Sub-pathway: N(2)-formyl-N(1)-(5-phospho-D-ribosyl)glycinamide from N(1)-(5-phospho-D-ribosyl)glycinamide (10-formyl THF route)
Step 1 of 1: phosphoribosylglycinamide formyltransferase 1 (EC 2.1.2.2). Genes: purN (Voc01_001940, A0A8J4EAY9)
  N(1)-(5-phospho-beta-D-ribosyl)glycinamide + (6R)-10-formyltetrahydrofolate = N(2)-formyl-N(1)-(5-phospho-beta-D-ribosyl)glycinamide + (6S)-5,6,7,8-tetrahydrofolate + H(+) [RHEA:15053]

Sub-pathway: 5-amino-1-(5-phospho-D-ribosyl)imidazole from N(2)-formyl-N(1)-(5-phospho-D-ribosyl)glycinamide
Step 1 of 2: phosphoribosylformylglycinamidine synthase (EC 6.3.5.3). Genes: purS (Voc01_008110, A0A8J3ZL53), purL (Voc01_008090, A0A8J4EBJ2)
  N(2)-formyl-N(1)-(5-phospho-beta-D-ribosyl)glycinamide + L-glutamine + ATP + H2O = 2-formamido-N(1)-(5-O-phospho-beta-D-ribosyl)acetamidine + L-glutamate + ADP + phosphate + H(+) [RHEA:17129]
Step 1 of 2: phosphoribosylformylglycinamidine synthase (EC 6.3.5.3); glutaminase (EC 3.5.1.2). Genes: purQ (Voc01_008100, A0A8J4E936)
  N(2)-formyl-N(1)-(5-phospho-beta-D-ribosyl)glycinamide + L-glutamine + ATP + H2O = 2-formamido-N(1)-(5-O-phospho-beta-D-ribosyl)acetamidine + L-glutamate + ADP + phosphate + H(+) [RHEA:17129]
  L-glutamine + H2O = L-glutamate + NH4(+) [RHEA:15889]
Step 2 of 2: phosphoribosylformylglycinamidine cyclo-ligase (EC 6.3.3.1). Genes: purM (Voc01_008040, A0A8J3ZMW4)
  2-formamido-N(1)-(5-O-phospho-beta-D-ribosyl)acetamidine + ATP = 5-amino-1-(5-phospho-beta-D-ribosyl)imidazole + ADP + phosphate + H(+) [RHEA:23032]

Sub-pathway: 5-amino-1-(5-phospho-D-ribosyl)imidazole-4-carboxylate from 5-amino-1-(5-phospho-D-ribosyl)imidazole (N5-CAIR route)
Step 1 of 2: 5-(carboxyamino)imidazole ribonucleotide synthase (EC 6.3.4.18). Genes: purK (Voc01_042390, A0A8J3ZUP9)
  5-amino-1-(5-phospho-beta-D-ribosyl)imidazole + hydrogencarbonate + ATP = 5-carboxyamino-1-(5-phospho-D-ribosyl)imidazole + ADP + phosphate + 2 H(+) [RHEA:19317]
Step 2 of 2: 5-(carboxyamino)imidazole ribonucleotide mutase (EC 5.4.99.18). Genes: purE (Voc01_042400, A0A8J3ZWA5)
  5-carboxyamino-1-(5-phospho-D-ribosyl)imidazole + H(+) = 5-amino-1-(5-phospho-D-ribosyl)imidazole-4-carboxylate [RHEA:13193]

Sub-pathway: 5-amino-1-(5-phospho-D-ribosyl)imidazole-4-carboxamide from 5-amino-1-(5-phospho-D-ribosyl)imidazole-4-carboxylate
Step 1 of 2: phosphoribosylaminoimidazolesuccinocarboxamide synthase (EC 6.3.2.6). Genes: purC (Voc01_049320, A0A8J4EC22)
  5-amino-1-(5-phospho-D-ribosyl)imidazole-4-carboxylate + L-aspartate + ATP = (2S)-2-[5-amino-1-(5-phospho-beta-D-ribosyl)imidazole-4-carboxamido]succinate + ADP + phosphate + 2 H(+) [RHEA:22628]
Step 2 of 2: adenylosuccinate lyase (EC 4.3.2.2). Genes: purB (Voc01_008120, A0A8J3ZPJ4)
  (2S)-2-[5-amino-1-(5-phospho-beta-D-ribosyl)imidazole-4-carboxamido]succinate = 5-amino-1-(5-phospho-beta-D-ribosyl)imidazole-4-carboxamide + fumarate [RHEA:23920]
  N(6)-(1,2-dicarboxyethyl)-AMP = fumarate + AMP [RHEA:16853]

Pathway: IMP biosynthesis via de novo pathway (purine metabolism) in Virgisporangium ochraceum.
